Organism: Corynebacterium stationis. Proteins placed by automatic annotation (unreviewed entries).

Sub-pathway: phenylpyruvate from prephenate
Step 1 of 1: prephenate dehydratase (EC 4.2.1.51). Genes: AYJ05_06025 (A0A177INA0)
  prephenate + H(+) = 3-phenylpyruvate + CO2 + H2O [RHEA:21648]

Pathway: L-phenylalanine biosynthesis (amino-acid biosynthesis) in Corynebacterium stationis.
